Biosynthesis of various other secondary metabolites - Streptantibioticus cattleyicolor NRRL 8057 = DSM 46488
KEGG pathway sct00997
Organism: Streptantibioticus cattleyicolor NRRL 8057 = DSM 46488 (Prokaryotes > Bacteria > Actinomycetota > Streptantibioticus)
The steps and any description are KEGG's general ones. This genome's genes are matched to them by orthology.
Class: Metabolism > Biosynthesis of other secondary metabolites

## Ethynylserine biosynthesis, lysine => ethynylserine (module M00906, complete in this genome)
Step 1: L-Lysine => 4-Chloro-L-lysine. L-Lysine + 2-Oxoglutarate + Oxygen + Cl- + H+ <=> 4-Chloro-L-lysine + Succinate + CO2 + H2O (R12407, EC 1.14.20.-). Catalysed by L-lysine 4-chlorinase: arpA (SCAT_p1048).
Step 2: 4-Chloro-L-lysine => 2-Amino-4-chloro-4-pentenoic acid. 4-Chloro-L-lysine + Reduced acceptor + Oxygen <=> 2-Amino-4-chloro-4-pentenoic acid + Acceptor + Formaldehyde + Ammonia + H2O (R12408, EC 1.14.99.-). Catalysed by 4-chloro-allylglycine synthase: SCAT_p1047.
Step 3: 2-Amino-4-chloro-4-pentenoic acid => L-Propargylglycine. 2-Amino-4-chloro-4-pentenoic acid <=> L-Propargylglycine + Cl- + H+ (R12409, EC 4.5.1.-). Catalysed by L-2-amino-4-chloropent-4-enoate dechlorinase/desaturase: SCAT_p1046.
Step 4: L-Propargylglycine => gamma-L-Glutamyl-L-propargylglycine. L-Propargylglycine + L-Glutamate <=> gamma-L-Glutamyl-L-propargylglycine (R12410, EC 6.3.2.-). Catalysed by L-propargylglycine--L-glutamate ligase: SCAT_p1045.
Step 5: gamma-L-Glutamyl-L-propargylglycine => L-gamma-Glutamyl-(3R)-L-beta-ethynylserine. gamma-L-Glutamyl-L-propargylglycine + 2-Oxoglutarate + Oxygen <=> L-gamma-Glutamyl-(3R)-L-beta-ethynylserine + Succinate + CO2 (R12411, EC 1.14.11.-). Catalysed by L-gamma-glutamyl-L-propargylglycine hydroxylase: SCAT_p1049.
Step 6: L-gamma-Glutamyl-(3R)-L-beta-ethynylserine => L-beta-Ethynylserine. Reaction R12412. No gene is listed for this step.

## Further reactions
Dimethylallyl diphosphate + Isopentenyl diphosphate <=> Diphosphate + Geranyl diphosphate (R01658, EC 2.5.1.1). Catalysed by geranylgeranyl diphosphate synthase, type I: SCAT_0460, SCAT_4942, SCAT_5016, SCAT_5107, SCAT_5675.
Geranyl diphosphate + Isopentenyl diphosphate <=> Diphosphate + trans,trans-Farnesyl diphosphate (R02003, EC 2.5.1.10). Catalysed by geranylgeranyl diphosphate synthase, type I: SCAT_0460, SCAT_4942, SCAT_5016, SCAT_5107, SCAT_5675.
trans,trans-Farnesyl diphosphate + Isopentenyl diphosphate <=> Diphosphate + Geranylgeranyl diphosphate (R02061, EC 2.5.1.29). Catalysed by geranylgeranyl diphosphate synthase, type I: SCAT_0460, SCAT_4942, SCAT_5016, SCAT_5107, SCAT_5675.

## Modules complete in this genome
Ethynylserine biosynthesis, lysine => ethynylserine (M00906)
